Organism: Citrus clementina
Source: MapMan bin assignment (PLAZA 5.0)

Genes assigned to this bin (1):
- LOC18054197 (ATP synthase subunit b', chloroplastic)

MapMan bin: Photosynthesis > photophosphorylation > ATP synthase complex > membrane CF0 subcomplex > subunit b_
Identifier: 1.1.9.1.3
Parent bin: Photosynthesis > photophosphorylation > ATP synthase complex > membrane CF0 subcomplex
